Organism: Ceratophyllum demersum
Source: MapMan bin assignment (PLAZA 5.0)

Genes assigned to this bin (3):
- CDE11G1119
- CDE05G1419
- CDE02G2679

MapMan bin: Lipid metabolism > lipid droplet-associated activities > associated factor (LDAP)
Identifier: 5.9.5
Parent bin: Lipid metabolism > lipid droplet-associated activities
